KDO(2)-lipid A biosynthesis in Microvirga makkahensis

Class: Glycolipid biosynthesis. Proteins placed by automatic annotation (unreviewed entries).

Other members. Genes: acpP (GR328_14105, A0A7X3MSY5)
